Pathway: Viral life cycle - HIV-1 - Filimonas lacunae
KEGG pathway fln03250
Organism: Filimonas lacunae (Prokaryotes > Bacteria > Bacteroidota > Filimonas)
Projected from a reference pathway through KEGG orthologs, so not all of it need apply to this organism.
Class: Genetic Information Processing > Information processing in viruses

## Genes
  FLA_6037: peptidyl-prolyl cis-trans isomerase PpiA precursor [K03767; EC 5.2.1.8]
